EMBL GEMs Streptomyces niveus SCSIO 3406: Exchange and demand reactions
Organism: Streptomyces niveus SCSIO 3406
205 reactions.

Boundary reactions, extracellular space, both ways: (S)-Propane-1,2-diol; D-Glucose; H2O; 1,4-alpha-D-glucan; 2',3'-Cyclic AMP; 2',3'-Cyclic CMP; 2',3'-Cyclic GMP; 2',3'-Cyclic UMP; 2-Dehydro-D-gluconate; H+; Bicarbonate; 2 Hydroxymethyl phenol; 2-Phosphoglycolate; L-Leucine; 3'-AMP; 3'-cmp; 3'-GMP; 3 Hydroxyphenylacetic acid; 3'-UMP; 4-Hydroxybenzaldehyde; 4-Hydroxybenzoate; Chloride; Dextrin; Starch; L-Arabinose; L Arabinitol; 4-Aminobutanoate; Acetoacetate; Acetaldehyde; Acetate; Choline; Phosphate; R Acetoin; Acetyl-cystine-bimane; Ammonium; Adenine; Agmatine; L-Malate; D-Alanyl-D-alanine; L-Cysteine; D-Alanine; L-Glutamine; L-Threonine; L-Arginine; Allantoin; AMP; Cys-Gly; Maltose; N-Acetyl-D-glucosamine(anhydrous)N-Acetylmuramic acid; D Arabinose; Fe3+; Arbutin; L-Lysine; Ornithine; L-Aspartate; Arsenite; Arsenate; Potassium; L-Proline; Beta-Alanine; Cellobiose; Methanol; Bimane; Butanesulfonate; Butyrate (n-C4:0); Benzyl alcohol; Benzoate; Calcium; Citrate; Magnesium; Mn2+; Co2+; Zinc; Succinate; Formate; Oxalate; CMP; CO2; L-Carnitine; Cu2+; Cyanate; O2; L-Glutamate; Diacetyl; Deoxyadenosine; DAMP; Decanoate (n-C10:0); DCMP; Deoxycytidine; 2-Dehydro-3-deoxy-D-gluconate; DGMP; Deoxyguanosine; D-Lactate; Deoxyribose; DTMP; D-Galacturonate; Ethanolamine; Ethanesulfonate; Ethanol; H2; Fe2+; Enterochelin; D-Fructose; Fumarate; Sn-Glycero-3-phosphoethanolamine; Glycerophosphoglycerol; D-Galactose; Reduced glutathione; D-Gluconate; D Gluconate; D-Glucarate; D-Glucuronate; Beta-1,3/1,4-glucan (Barley, n=6, Glc beta1->3,4 Glc); Beta-1,3/1,4-glucan (Barley, n=4, Glc beta1->3,4 Glc); Glycerol 3-phosphate; D-Glyceraldehyde; Glycine betaine; Glycolate; Glycerol; GMP; Guanosine; Guanine; Hydrogen sulfide; 3-hydroxycinnamic acid; Protoheme; Hexanesulfonate; 4-Hydroxyphenylacetate; 3-(3-hydroxy-phenyl)propionate; Hydroquinone; Hypoxanthine; Taurine; Isocitrate; L-Isoleucine; IMP; Myo-Inositol; Isethionic acid; KDO(2)-lipid IV(A); Alpha L Arabinan; Lactose; L-Lactate; Laminaribiose; Laminarin (n=30 repeat units, beta -1,3 glc); Maltoheptaose; Mannotetraose; Two linked disacharide pentapeptide murein units (uncrosslinked, middle of chain); Two disacharide linked murein units, pentapeptide crosslinked tetrapeptide (A2pm->D-ala) (middle of chain); Two disacharide linked murein units, pentapeptide corsslinked tripeptide (A2pm->A2pm) (middle of chain); Three linked disacharide pentapeptide murein units (uncrosslinked, middle of chain); Three disacharide linked murein units (pentapeptide crosslinked tetrapeptide (A2pm->D-ala) tetrapeptide corsslinked tetrapeptide (A2pm->D-ala)) (middle of chain); Two disacharide linked murein units, tetrapeptide corsslinked tetrapeptide (A2pm->D-ala) (middle of chain).

Boundary reactions, extracellular space, both ways: Three disacharide linked murein units (tetrapeptide crosslinked tetrapeptide (A2pm->D-ala) & tetrapeptide corsslinked tetrapeptide (A2pm->D-ala)) (middle of chain); Two linked disacharide pentapeptide and tetrapeptide murein units (uncrosslinked, middle of chain); Two linked disacharide tetrapeptide murein units (uncrosslinked, middle of chain); Two linked disacharide tetrapeptide and tripeptide murein units (uncrosslinked, middle of chain); Two linked disacharide pentapeptide and tripeptide murein units (uncrosslinked, middle of chain); Melibiose; L-Methionine; Undecaprenyl-diphospho-N-acetylmuramoyl-(N-acetylglucosamine)-L-ala-D-glu-meso-2,6-diaminopimeloyl-D-ala-D-ala; Undecaprenyl diphosphate; Methanesulfonate; Nitrite; UMP; Nitrate; Uridine; Undecaprenyl diphosphate galactose-rhamnose-mannose-abequose-acetyl; Octanoate (n-C8:0); Phenylacetic acid; Phthiocerol dimycocerosate A (Mtb); (R)-Pantothenate; Propionate (n-C3:0); L-Prolinylglycine; Putrescine; Pyruvate; Sulfate; Urate; L-Valine; Raffinose; Spermidine; Urea; D-Ribose; Salmochelin-S4; Salicin; D-Sorbitol; Shikimate; Sulfur; Sulfoacetate; D-tartrate; Thymine; Toluene; Trehalose; Uracil; Xanthine; Xanthosine 5'-phosphate; Xanthosine; Xylan (12 backbone units, 3 glcur side chain); Xylan (4 backbone units, 1 glcur side chain); Xylan (8 backbone units, 2 glcur side chain); Xylotriose; D-Xylose; Xylobiose.

Boundary reactions, cytosol, leaves the system: 2-Octaprenyl-6-hydroxyphenol; 4-Hydroxy-benzyl alcohol; 5'-deoxyribose; Lipoate (protein bound); Siroheme.